Novobiocin biosynthesis - Treponema primitia
KEGG pathway tpi00401
Organism: Treponema primitia (Prokaryotes > Bacteria > Spirochaetota > Treponema)
The steps and any description are KEGG's general ones. This genome's genes are matched to them by orthology.
Class: Metabolism > Biosynthesis of other secondary metabolites

## Reactions
- L-Tyrosine <=> 3-(4-Hydroxyphenyl)pyruvate. L-Tyrosine + 2-Oxoglutarate <=> 3-(4-Hydroxyphenyl)pyruvate + L-Glutamate (R00734, EC 2.6.1.1, 2.6.1.9). Catalysed by histidinol-phosphate aminotransferase: hisC (TREPR_3205); aspartate aminotransferase: TREPR_2697.
- Prephenate => 3-(4-Hydroxyphenyl)pyruvate. Prephenate + NAD+ <=> 3-(4-Hydroxyphenyl)pyruvate + CO2 + NADH + H+ (R01728, EC 1.3.1.12). Catalysed by prephenate dehydrogenase: TREPR_3227.
